A KEGG organism pathway
Organism: Scyliorhinus canicula (smaller spotted catshark) (Eukaryotes > Animals > other Vertebrates > Cartilaginous fishes)
Projected from a reference pathway through KEGG orthologs, so not all of it need apply to this organism.

## Reaction sequence 1 (genes listed for only part of it)
(1) D-Galactose <=> alpha-D-Galactose (R10619, EC 5.1.3.3). Catalysed by aldose 1-epimerase: galm (119970223).
(2) alpha-D-Galactose => alpha-D-Galactose 1-phosphate. ATP + alpha-D-Galactose <=> ADP + alpha-D-Galactose 1-phosphate (R01092, EC 2.7.1.6). Catalysed by galactokinase: galk1 (119953328).
(3) alpha-D-Galactose 1-phosphate + UDP-glucose <=> UDP-alpha-D-galactose + D-Glucose 1-phosphate. Reaction R00955. No gene is listed for this step.
(4) UDP-alpha-D-galactose <=> UDP-glucose. UDP-glucose <=> UDP-alpha-D-galactose (R00291, EC 5.1.3.2). Catalysed by UDP-glucose 4-epimerase: gale (119967627).

## Further reactions
  UDP-alpha-D-galactose => Lactose. UDP-alpha-D-galactose + D-Glucose <=> UDP + Lactose (R00503, EC 2.4.1.22). Catalysed by beta-1,4-galactosyltransferase 1: 119952948, 119969891; beta-1,4-galactosyltransferase 2: b4galt2 (119964520).
  Lactose => alpha-D-Glucose + D-Galactose. Lactose + H2O <=> alpha-D-Glucose + D-Galactose (R01678, EC 3.2.1.108, 3.2.1.23). Catalysed by lactase-phlorizin hydrolase: 119962322; beta-galactosidase: glb1 (119965826).
  alpha-D-Glucose <=> alpha-D-Glucose 6-phosphate. ATP + alpha-D-Glucose <=> ADP + alpha-D-Glucose 6-phosphate (R01786, EC 2.7.1.1, 2.7.1.2). Catalysed by hexokinase: hk2 (119957354), 119965014, hk1 (119979319); glucokinase: gck (119957417).
  alpha-D-Glucose 6-phosphate <=> alpha-D-Glucose. alpha-D-Glucose 6-phosphate + H2O <=> alpha-D-Glucose + Orthophosphate (R01788, EC 3.1.3.9). Catalysed by glucose-6-phosphatase: 119954254.
  alpha-D-Galactosyl-(1->3)-1D-myo-inositol <=> D-Galactose + myo-Inositol. alpha-D-Galactosyl-(1->3)-1D-myo-inositol + H2O <=> myo-Inositol + D-Galactose (R01194, EC 3.2.1.22). Catalysed by alpha-galactosidase: gla (119951959).
  Raffinose => Sucrose. Raffinose + H2O <=> D-Galactose + Sucrose (R01103, EC 3.2.1.22). Catalysed by alpha-galactosidase: gla.
  Sucrose => D-Glucose + D-Fructose. Sucrose + H2O <=> D-Fructose + D-Glucose (R00801, EC 3.2.1.20). Catalysed by maltase-glucoamylase: si (119976282); lysosomal alpha-glucosidase: gaa (119953199), gaa2 (119978373); neutral alpha-glucosidase C: 119956134.
  Melibiose => D-Galactose + D-Glucose. Melibiose + H2O <=> D-Galactose + D-Glucose (R01101, EC 3.2.1.22). Catalysed by alpha-galactosidase: gla.
  Stachyose => D-Galactose + Raffinose. Stachyose + H2O <=> Raffinose + D-Galactose (R03634, EC 3.2.1.22). Catalysed by alpha-galactosidase: gla.
  D-Gal alpha 1->6D-Gal alpha 1->6D-Glucose => Melibiose + D-Galactose. D-Gal alpha 1->6D-Gal alpha 1->6D-Glucose + H2O <=> D-Galactose + Melibiose (R05549, EC 3.2.1.22). Catalysed by alpha-galactosidase: gla.
  D-Glucose 1-phosphate <=> UDP-glucose. UTP + D-Glucose 1-phosphate <=> Diphosphate + UDP-glucose (R00289, EC 2.7.7.9). Catalysed by UTP--glucose-1-phosphate uridylyltransferase: ugp2b (119971743).
  D-Glucose 1-phosphate <=> alpha-D-Glucose 6-phosphate (R00959, EC 5.4.2.2). Catalysed by phosphoglucomutase: pgm1 (119964685); phosphoglucomutase / phosphopentomutase: 119962993.
  3-beta-D-Galactosyl-sn-glycerol <=> Glycerol + D-Galactose. 3-beta-D-Galactosyl-sn-glycerol + H2O <=> D-Galactose + Glycerol (R01104, EC 3.2.1.22). Catalysed by alpha-galactosidase: gla.
  Epimelibiose <=> D-Mannose + D-Galactose. Epimelibiose + H2O <=> D-Mannose + D-Galactose (R01329, EC 3.2.1.22). Catalysed by alpha-galactosidase: gla.
  Melibiitol <=> D-Sorbitol + D-Galactose. Melibiitol + H2O <=> D-Sorbitol + D-Galactose (R02926, EC 3.2.1.22). Catalysed by alpha-galactosidase: gla.

The pathway described above: Galactose metabolism - Scyliorhinus canicula (smaller spotted catshark)
KEGG pathway scau00052
Class: Metabolism > Carbohydrate metabolism

## Modules complete in this genome
  Galactose degradation, Leloir pathway, galactose => alpha-D-glucose-1P (M00632)
  UDP-Gal biosynthesis, Gal => UDP-Gal (M00554)
